L-kynurenine degradation in Filibacter tadaridae

Class: Amino-acid degradation. Proteins placed by automatic annotation (unreviewed entries).

Sub-pathway: L-alanine and anthranilate from L-kynurenine
Step 1 of 1: kynureninase (EC 3.7.1.3). Genes: kynU (FILTAD_00603, A0A3P5X133)
  L-kynurenine + H2O = anthranilate + L-alanine + H(+) [RHEA:16813]
  3-hydroxy-L-kynurenine + H2O = 3-hydroxyanthranilate + L-alanine + H(+) [RHEA:25143]
